Organism: Microlunatus antarcticus. Proteins placed by automatic annotation (unreviewed entries).

Sub-pathway: UDP from UMP (UMPK route)
Step 1 of 1: UMP kinase (EC 2.7.4.22). Genes: pyrH (FHX39_003010, A0A7W5JXB9)
  UMP + ATP = UDP + ADP [RHEA:24400]

Sub-pathway: CTP from UDP
Step 2 of 2: CTP synthase (glutamine hydrolyzing) (EC 6.3.4.2). Genes: pyrG (FHX39_001214, A0A7W5P691)
  UTP + L-glutamine + ATP + H2O = CTP + L-glutamate + ADP + phosphate + 2 H(+) [RHEA:26426]
  L-glutamine + H2O = L-glutamate + NH4(+) [RHEA:15889]
  UTP + NH4(+) + ATP = CTP + ADP + phosphate + 2 H(+) [RHEA:16597]

Pathway: CTP biosynthesis via de novo pathway (pyrimidine metabolism) in Microlunatus antarcticus.
